HSFA7/ HSFA6B-regulatory network-induced by drought and ABA.

Organism: Oryza sativa Indica Group
Source: Plant Reactome R-OSI-9623703

Inferred computationally, by protein orthology, from the curated rice pathway; names of forms and residue numbers follow that pathway's proteins.

Part of: Response to Drought
Child pathways:
- Abscisic acid (ABA) mediated signaling

Members (sub-pathways included) (12): BGIOSGA004789, BGIOSGA006796, BGIOSGA008829, BGIOSGA010254, BGIOSGA011032, BGIOSGA013621, BGIOSGA016963, BGIOSGA016994, BGIOSGA017453, BGIOSGA017659, BGIOSGA030517, BGIOSGA035923